A KEGG organism pathway
Organism: Pandoraea apista (Prokaryotes > Bacteria > Betaproteobacteria > Pandoraea)
The steps and any description are KEGG's general ones. This genome's genes are matched to them by orthology.

Interactions and regulation (reference wiring, genes placed by orthology)
  SG18_08460 [cheA]/SG18_26150 [cheA] activates SG18_08420 [cheY]/SG18_08465 [cheY]/SG18_13955 [cheY] and SG18_08425 [cheB] by phosphorylation.
  SG18_08425 [cheB] activates and inhibits SG18_06465 [mcp] group (SG18_06465 [mcp], SG18_08440 [mcp], SG18_09225 [mcp], SG18_14335 [mcp], SG18_17710 [mcp], SG18_20795 [mcp], SG18_25275 [mcp], SG18_27360 [mcp], SG18_27365 [mcp], SG18_08445 [tsr], SG18_22505 [tsr], SG18_27075 [tsr]) by demethylation.
  SG18_06465 [mcp] group activates the complex of SG18_06480 [cheW]/SG18_08455 [cheW] + SG18_08460 [cheA]/SG18_26150 [cheA].
  SG18_08420 [cheY]/SG18_08465 [cheY]/SG18_13955 [cheY] acts indirectly on the complex of SG18_08295 [fliN]/SG18_14260 [fliN] + fliM/SG18_14265 [fliM] + fliG/SG18_14105 [fliG].
  The complex of SG18_08295 [fliN]/SG18_14260 [fliN] + fliM/SG18_14265 [fliM] + fliG/SG18_14105 [fliG] acts indirectly on the complex of SG18_08475 [motA]/SG18_14150 [motA] + motB.
  SG18_06475 [cheD]/SG18_08430 [cheD] activates SG18_06465 [mcp] group.
  SG18_06470 [cheR]/SG18_08435 [cheR] activates and inhibits SG18_06465 [mcp] group by methylation.
  SG18_08415 [cheZ] inhibits SG18_08420 [cheY]/SG18_08465 [cheY]/SG18_13955 [cheY] by dephosphorylation.
  SG18_08295 [fliN]/SG18_14260 [fliN] inhibits SG18_08420 [cheY]/SG18_08465 [cheY]/SG18_13955 [cheY] by dephosphorylation.
  D-Ribose activates SG18_13675 [rbsB].
  Dipeptide activates SG18_10230 [dppA]/SG18_23700 [dppA].
  Serine activates SG18_08445 [tsr]/SG18_22505 [tsr]/SG18_27075 [tsr].
  SG18_08445 [tsr]/SG18_22505 [tsr]/SG18_27075 [tsr] activates the complex of SG18_06480 [cheW]/SG18_08455 [cheW] + SG18_08460 [cheA]/SG18_26150 [cheA].

Genes
  SG18_06465: chemotaxis protein [K03406]
  SG18_08440: membrane protein [K03406]
  SG18_09225: chemotaxis protein [K03406]
  SG18_14335: chemotaxis protein [K03406]
  SG18_17710: chemotaxis protein [K03406]
  SG18_20795: histidine kinase [K03406]
  SG18_25275: hypothetical protein [K03406]
  SG18_27360: chemotaxis protein [K03406]
  SG18_27365: chemotaxis protein [K03406]
  SG18_08445: hypothetical protein [K05874]
  SG18_22505: membrane protein [K05874]
  SG18_27075: chemotaxis protein [K05874]
  SG18_13675: ATPase [K10439]
  SG18_10230: peptide ABC transporter substrate-binding protein [K12368]
  SG18_23700: peptide ABC transporter substrate-binding protein [K12368]
  SG18_08460: chemotaxis protein CheA [K03407; EC 2.7.13.3]
  SG18_26150: chemotaxis protein CheA [K03407; EC 2.7.13.3]
  SG18_06480: hypothetical protein [K03408]
  SG18_08455: chemotaxis protein CheW [K03408]
  SG18_08420: chemotaxis protein CheY [K03413]
  SG18_08465: chemotaxis protein CheY [K03413]
  SG18_13955: chemotaxis protein CheY [K03413]
  SG18_08415: chemotaxis protein CheZ [K03414]
  SG18_08425: chemotaxis protein [K03412; EC 3.1.1.61, 3.5.1.44]
  SG18_06475: hypothetical protein [K03411; EC 3.5.1.44]
  SG18_08430: chemotaxis protein CheD [K03411; EC 3.5.1.44]
  SG18_06470: chemotaxis protein [K00575; EC 2.1.1.80]
  SG18_08435: chemotaxis protein CheR [K00575; EC 2.1.1.80]
  fliG (SG18_08260): flagellar motor switch protein G [K02410]
  SG18_14105: hypothetical protein [K02410]
  fliM (SG18_08290): flagellar motor switch protein FliM [K02416]
  SG18_14265: hypothetical protein [K02416]
  SG18_08295: flagellar motor switch protein FliN [K02417]
  SG18_14260: hypothetical protein [K02417]
  SG18_08475: flagellar motor protein MotA [K02556]
  SG18_14150: hypothetical protein [K02556]
  motB (SG18_08470): flagellar motor protein MotB [K02557]

Name of this pathway: Bacterial chemotaxis - Pandoraea apista
KEGG pathway papi02030
Class: Cellular Processes > Cell motility
